Organism: Allobosea caraganae. Proteins placed by automatic annotation (unreviewed entries).

Member: gamma-glutamyltransferase (EC 2.3.2.2); glutathione gamma-glutamate hydrolase (EC 3.4.19.13). Genes: ggt (DWE98_04530, A0A370LD80)
  an N-terminal (5-L-glutamyl)-[peptide] + an alpha-amino acid = 5-L-glutamyl amino acid + an N-terminal L-alpha-aminoacyl-[peptide] [RHEA:23904]
  glutathione + H2O = L-cysteinylglycine + L-glutamate [RHEA:28807]
  an S-substituted glutathione + H2O = an S-substituted L-cysteinylglycine + L-glutamate [RHEA:59468]
Member: gamma-glutamyltransferase (EC 2.3.2.2); glutathione gamma-glutamate hydrolase (EC 3.4.19.13). Genes: ggt (DWE98_24000, A0A370L0F3)
  an N-terminal (5-L-glutamyl)-[peptide] + an alpha-amino acid = 5-L-glutamyl amino acid + an N-terminal L-alpha-aminoacyl-[peptide] [RHEA:23904]
  an S-substituted glutathione + H2O = an S-substituted L-cysteinylglycine + L-glutamate [RHEA:59468]
  glutathione + H2O = L-cysteinylglycine + L-glutamate [RHEA:28807]
Member: glutathione gamma-glutamate hydrolase (EC 3.4.19.13); gamma-glutamyltransferase (EC 2.3.2.2). Genes: ggt (DWE98_12345, A0A370L890)
  glutathione + H2O = L-cysteinylglycine + L-glutamate [RHEA:28807]
  an S-substituted glutathione + H2O = an S-substituted L-cysteinylglycine + L-glutamate [RHEA:59468]
  an N-terminal (5-L-glutamyl)-[peptide] + an alpha-amino acid = 5-L-glutamyl amino acid + an N-terminal L-alpha-aminoacyl-[peptide] [RHEA:23904]
Member: glutathione gamma-glutamate hydrolase (EC 3.4.19.13); gamma-glutamyltransferase (EC 2.3.2.2). Genes: ggt (DWE98_05990, A0A370LA14)
  an S-substituted glutathione + H2O = an S-substituted L-cysteinylglycine + L-glutamate [RHEA:59468]
  glutathione + H2O = L-cysteinylglycine + L-glutamate [RHEA:28807]
  an N-terminal (5-L-glutamyl)-[peptide] + an alpha-amino acid = 5-L-glutamyl amino acid + an N-terminal L-alpha-aminoacyl-[peptide] [RHEA:23904]

Pathway: glutathione metabolism (sulfur metabolism) in Allobosea caraganae.
